COX4I2: predicted functional interactions
Reactome functional interaction network. Organism: Homo sapiens.

COX4I2 has a predicted functional interaction (classifier score) with CYC1 (0.88), UQCR10 (0.92), UQCRB (0.94), UQCRQ (0.97).